L-lysine biosynthesis via AAA pathway in Limimaricola pyoseonensis

Class: Amino-acid biosynthesis. Proteins placed by automatic annotation (unreviewed entries).

Sub-pathway: L-lysine from L-alpha-aminoadipate (fungal route)
Step 3 of 3: saccharopine dehydrogenase (NAD(+), L-lysine-forming) (EC 1.5.1.7). Genes: SAMN04488567_2444 (A0A1G7F688)
  L-saccharopine + NAD(+) + H2O = L-lysine + 2-oxoglutarate + NADH + H(+) [RHEA:12440]
